Carbohydrate metabolism > sucrose metabolism > degradation > hexokinase
Carica papaya, MapMan bin assignment (PLAZA 5.0)

Identifier: 3.1.4.3
Parent bin: Carbohydrate metabolism > sucrose metabolism > degradation

Genes assigned to this bin (5):
Cpa.g.sc84.20, Cpa.g.sc26.36, Cpa.g.sc78.23, Cpa.g.sc129.39, Cpa.g.sc25.21
